Tetrahydrofolate interconversion in Pyrrhoderma noxium

Class: One-carbon metabolism. Proteins placed by automatic annotation (unreviewed entries).

Member: glycine hydroxymethyltransferase (EC 2.1.2.1). Genes: PNOK_0301500 (A0A286ULD8)
  (6R)-5,10-methylene-5,6,7,8-tetrahydrofolate + glycine + H2O = (6S)-5,6,7,8-tetrahydrofolate + L-serine [RHEA:15481]
Member: formate--tetrahydrofolate ligase (EC 6.3.4.3). Genes: PNOK_0416900 (A0A286UHY9)
  (6S)-5,6,7,8-tetrahydrofolate + formate + ATP = (6R)-10-formyltetrahydrofolate + ADP + phosphate [RHEA:20221]
Other members. Genes: PNOK_0512100 (A0A286UKQ3), PNOK_0093700 (A0A286UW93)
